Porphyrin metabolism - Mariprofundus aestuarium
KEGG pathway maes00860
Organism: Mariprofundus aestuarium (Prokaryotes > Bacteria > other Pseudomonadota > Mariprofundus)
The steps and any description are KEGG's general ones. This genome's genes are matched to them by orthology.
Class: Metabolism > Metabolism of cofactors and vitamins

Porphyrins are a group of chemical compounds with the backbone ring structure consisting of four linked pyrrole units. Metal complexes of porphyrins, as well as those of corrinoids with the one-carbon shorter ring structure, play important biological roles. They include iron-containing heme, magnesium-containing chlorophyll, nickel-containing coenzyme F430 and cobalt-containing cobamide (such as vitamin B12 coenzyme) as shown in this map.

## Heme biosynthesis, plants and bacteria, glutamate => heme (module M00121, complete in this genome)
1) L-Glutamate => L-Glutamyl-tRNA(Glu). tRNA(Glu) + L-Glutamate + ATP <=> L-Glutamyl-tRNA(Glu) + Diphosphate + AMP (R05578, EC 6.1.1.17). Catalysed by glutamyl-tRNA synthetase: Ga0123461_0302, Ga0123461_1976.
2) L-Glutamyl-tRNA(Glu) => (S)-4-Amino-5-oxopentanoate. L-Glutamyl-tRNA(Glu) + NADPH + H+ <=> (S)-4-Amino-5-oxopentanoate + tRNA(Glu) + NADP+ (R04109, EC 1.2.1.70). Catalysed by glutamyl-tRNA reductase: Ga0123461_2114.
3) (S)-4-Amino-5-oxopentanoate => 5-Aminolevulinate. 5-Aminolevulinate <=> (S)-4-Amino-5-oxopentanoate (R02272, EC 5.4.3.8). Catalysed by glutamate-1-semialdehyde 2,1-aminomutase: Ga0123461_1627.
4) 5-Aminolevulinate => Porphobilinogen. 2 5-Aminolevulinate <=> Porphobilinogen + 2 H2O (R00036, EC 4.2.1.24). Catalysed by porphobilinogen synthase: Ga0123461_0237.
5) Porphobilinogen => Hydroxymethylbilane. 4 Porphobilinogen + H2O <=> Hydroxymethylbilane + 4 Ammonia (R00084, EC 2.5.1.61). Catalysed by hydroxymethylbilane synthase: Ga0123461_0034.
6) Hydroxymethylbilane => Uroporphyrinogen III. Hydroxymethylbilane <=> Uroporphyrinogen III + H2O (R03165, EC 4.2.1.75). Catalysed by uroporphyrinogen-III synthase: Ga0123461_0236.
7) Uroporphyrinogen III => Coproporphyrinogen III. Uroporphyrinogen III <=> Coproporphyrinogen III + 4 CO2 (R03197, EC 4.1.1.37). Catalysed by uroporphyrinogen decarboxylase: Ga0123461_1079, Ga0123461_1407.
8) Coproporphyrinogen III => Protoporphyrinogen IX. Coproporphyrinogen III + Oxygen <=> Protoporphyrinogen IX + 2 CO2 + 2 H2O (R03220, EC 1.3.3.3). Catalysed by coproporphyrinogen III oxidase: Ga0123461_1998. Alternatively: Coproporphyrinogen III + 2 S-Adenosyl-L-methionine <=> Protoporphyrinogen IX + 2 CO2 + 2 L-Methionine + 2 5'-Deoxyadenosine (R06895, EC 1.3.98.3). Catalysed by oxygen-independent coproporphyrinogen III oxidase: Ga0123461_1300.
9) Protoporphyrinogen IX => Protoporphyrin. Protoporphyrinogen IX + 3 Oxygen <=> Protoporphyrin + 3 Hydrogen peroxide (R03222, EC 1.3.3.4). Catalysed by protoporphyrinogen/coproporphyrinogen III oxidase: Ga0123461_2398.
10) Protoporphyrin => Heme. Protoporphyrin + Fe2+ <=> Heme + 2 H+ (R00310, EC 4.98.1.1). Catalysed by protoporphyrin/coproporphyrin ferrochelatase: Ga0123461_2283.

## Cobalamin biosynthesis, cobyrinate a,c-diamide => cobalamin (module M00122, partly present)
1) Cob(II)yrinate a,c diamide => Adenosyl cobyrinate a,c diamide. 2 ATP + 2 Cob(II)yrinate a,c diamide + [Reduced NADPH---hemoprotein reductase] <=> 2 Triphosphate + 2 Adenosyl cobyrinate a,c diamide + [Oxidized NADPH---hemoprotein reductase] (R12184, EC 2.5.1.17). Catalysed by cob(I)alamin adenosyltransferase: Ga0123461_0269.
2) Adenosyl cobyrinate a,c diamide => Adenosyl cobyrinate hexaamide. Adenosyl cobyrinate a,c diamide + 4 L-Glutamine + 4 ATP + 4 H2O <=> Adenosyl cobyrinate hexaamide + 4 L-Glutamate + 4 Orthophosphate + 4 ADP (R05225, EC 6.3.5.10). Catalysed by adenosylcobyric acid synthase: Ga0123461_0276.
3) Adenosyl cobyrinate hexaamide => Adenosyl cobinamide. Reaction R07302. No gene is listed for this step.
4) Adenosyl cobinamide => Adenosyl cobinamide phosphate. Adenosyl cobinamide + ATP <=> Adenosyl cobinamide phosphate + ADP (R05221, EC 2.7.1.156). Catalysed by adenosylcobinamide kinase / adenosylcobinamide-phosphate guanylyltransferase: Ga0123461_0275. Alternatively: Adenosyl cobinamide + GTP <=> Adenosyl cobinamide phosphate + GDP (R06558, EC 2.7.1.156). Catalysed by adenosylcobinamide kinase / adenosylcobinamide-phosphate guanylyltransferase: Ga0123461_0275.
5) Adenosyl cobinamide phosphate => Adenosine-GDP-cobinamide. Adenosyl cobinamide phosphate + GTP <=> Adenosine-GDP-cobinamide + Diphosphate (R05222, EC 2.7.7.62). Catalysed by adenosylcobinamide kinase / adenosylcobinamide-phosphate guanylyltransferase: Ga0123461_0275.
6) New starting compound: Dimethylbenzimidazole => N1-(5-Phospho-alpha-D-ribosyl)-5,6-dimethylbenzimidazole. Nicotinate D-ribonucleotide + Dimethylbenzimidazole <=> Nicotinate + N1-(5-Phospho-alpha-D-ribosyl)-5,6-dimethylbenzimidazole + H+ (R04148, EC 2.4.2.21). Catalysed by nicotinate-nucleotide--dimethylbenzimidazole phosphoribosyltransferase: Ga0123461_0274, Ga0123461_2324.
7) N1-(5-Phospho-alpha-D-ribosyl)-5,6-dimethylbenzimidazole => alpha-Ribazole. N1-(5-Phospho-alpha-D-ribosyl)-5,6-dimethylbenzimidazole + H2O <=> alpha-Ribazole + Orthophosphate (R04594, EC 3.1.3.73). Catalysed by alpha-ribazole phosphatase: Ga0123461_0273, Ga0123461_1662.
8) Adenosine-GDP-cobinamide + alpha-Ribazole => Cobamide coenzyme. Cobamide coenzyme + GMP <=> Adenosine-GDP-cobinamide + alpha-Ribazole (R05223, EC 2.7.8.26). Catalysed by adenosylcobinamide-GDP ribazoletransferase: Ga0123461_0272.

## Heme biosynthesis, bacteria, glutamyl-tRNA => coproporphyrin III => heme (module M00926, partly present)
1) L-Glutamyl-tRNA(Glu) => (S)-4-Amino-5-oxopentanoate. Reaction R04109 (Ga0123461_2114), as in step 2 of module M00121.
2) (S)-4-Amino-5-oxopentanoate => 5-Aminolevulinate. Reaction R02272 (Ga0123461_1627), as in step 3 of module M00121.
3) 5-Aminolevulinate => Porphobilinogen. Reaction R00036 (Ga0123461_0237), as in step 4 of module M00121.
4) Porphobilinogen => Hydroxymethylbilane. Reaction R00084 (Ga0123461_0034), as in step 5 of module M00121.
5) Hydroxymethylbilane => Uroporphyrinogen III. Reaction R03165 (Ga0123461_0236), as in step 6 of module M00121.
6) Uroporphyrinogen III => Coproporphyrinogen III. Reaction R03197 (Ga0123461_1079, Ga0123461_1407), as in step 7 of module M00121.
7) Coproporphyrinogen III => Coproporphyrin III. Coproporphyrinogen III + 3 Oxygen <=> Coproporphyrin III + 3 Hydrogen peroxide (R04178, EC 1.3.3.15). Catalysed by protoporphyrinogen/coproporphyrinogen III oxidase: Ga0123461_2398.
8) Coproporphyrin III => Fe-coproporphyrin III. Fe-coproporphyrin III + 2 H+ <=> Coproporphyrin III + Fe2+ (R11329, EC 4.99.1.9). Catalysed by protoporphyrin/coproporphyrin ferrochelatase: Ga0123461_2283.
9) Fe-coproporphyrin III => Heme. Reaction R11522. No gene is listed for this step.

## Further reactions
  Uroporphyrinogen III => Precorrin 2. 2 S-Adenosyl-L-methionine + Uroporphyrinogen III <=> 2 S-Adenosyl-L-homocysteine + Precorrin 2 (R03194, EC 2.1.1.107). Catalysed by uroporphyrin-III C-methyltransferase: Ga0123461_0267.
  Cob(I)yrinate a,c diamide => Adenosyl cobyrinate a,c diamide. Cob(I)yrinate a,c diamide + ATP <=> Adenosyl cobyrinate a,c diamide + Triphosphate (R05220, EC 2.5.1.17). Catalysed by cob(I)alamin adenosyltransferase: Ga0123461_0269.
  Uroporphyrinogen I => Coproporphyrinogen I. Uroporphyrinogen I <=> Coproporphyrinogen I + 4 CO2 (R04972, EC 4.1.1.37). Catalysed by uroporphyrinogen decarboxylase: Ga0123461_1079, Ga0123461_1407.
  Heme => Heme O. Heme + H2O + trans,trans-Farnesyl diphosphate <=> Heme O + Diphosphate (R07411, EC 2.5.1.141). Catalysed by heme o synthase: Ga0123461_1684.
  Heme O => Heme A. Heme O + H2O + 2 Acceptor <=> Heme A + 2 Reduced acceptor (R07412, EC 1.17.99.9). Catalysed by heme a synthase: Ga0123461_1674.
  Cob(I)alamin => Cobamide coenzyme. ATP + Cob(I)alamin <=> Triphosphate + Cobamide coenzyme (R01492, EC 2.5.1.17). Catalysed by cob(I)alamin adenosyltransferase: Ga0123461_0269.
  Cobinamide => Adenosyl cobinamide. ATP + Cobinamide <=> Triphosphate + Adenosyl cobinamide (R07268, EC 2.5.1.17). Catalysed by cob(I)alamin adenosyltransferase: Ga0123461_0269.

## Modules complete in this genome
  Heme biosynthesis, plants and bacteria, glutamate => heme (M00121)
